Adenosylcobalamin biosynthesis in Nocardia huaxiensis

Class: Cofactor biosynthesis. Proteins placed by automatic annotation (unreviewed entries).

Sub-pathway: cob(II)yrinate a,c-diamide from precorrin-2 (aerobic route)
Step 9 of 10: hydrogenobyrinic acid a,c-diamide synthase (glutamine-hydrolyzing) (EC 6.3.5.9). Genes: cobB (H0264_31895, A0A7D6VCS4)
  hydrogenobyrinate + 2 L-glutamine + 2 ATP + 2 H2O = hydrogenobyrinate a,c-diamide + 2 L-glutamate + 2 ADP + 2 phosphate + 2 H(+) [RHEA:12544]

Sub-pathway: adenosylcobalamin from cob(II)yrinate a,c-diamide
Step 2 of 7: corrinoid adenosyltransferase (EC 2.5.1.17). Genes: H0264_07645 (A0A7D6ZJL6)
  2 cob(II)alamin + reduced [electron-transfer flavoprotein] + 2 ATP = 2 adenosylcob(III)alamin + 2 triphosphate + oxidized [electron-transfer flavoprotein] + 3 H(+) [RHEA:28671]
  2 cob(II)yrinate a,c diamide + reduced [electron-transfer flavoprotein] + 2 ATP = 2 adenosylcob(III)yrinate a,c-diamide + 2 triphosphate + oxidized [electron-transfer flavoprotein] + 3 H(+) [RHEA:11528]
Step 7 of 7: adenosylcobinamide-GDP ribazoletransferase (EC 2.7.8.26). Genes: cobS (H0264_15915, A0A7D6VMY3)
  alpha-ribazole + adenosylcob(III)inamide-GDP = adenosylcob(III)alamin + GMP + H(+) [RHEA:16049]
  alpha-ribazole 5'-phosphate + adenosylcob(III)inamide-GDP = adenosylcob(III)alamin 5'-phosphate + GMP + H(+) [RHEA:23560]

Not placed at a step:
Member: nicotinate-nucleotide--dimethylbenzimidazole phosphoribosyltransferase (EC 2.4.2.21). Genes: cobT (H0264_15910, A0A7D6VI97)
  5,6-dimethylbenzimidazole + nicotinate beta-D-ribonucleotide = alpha-ribazole 5'-phosphate + nicotinate + H(+) [RHEA:11196]
Other members. Genes: cobD (H0264_15395, A0A7D6VN61), H0264_20940 (A0A7D6VPI8), H0264_20975 (A0A7D6YZ08), H0264_20980 (A0A7D6ZE10), cbiE (H0264_20930, A0A7D6ZE37), cobQ (H0264_31940, A0A7D6ZKM5), cobM (H0264_09310, A0A7D6ZRZ7)
